Pathway: Dioxin degradation - Kluyvera genomosp. 3
KEGG pathway kgn00621
Organism: Kluyvera genomosp. 3 (Prokaryotes > Bacteria > Enterobacteria > Kluyvera)
Projected from a reference pathway through KEGG orthologs, so not all of it need apply to this organism.
Only part of this genome's gene assignments is listed here.
Class: Metabolism > Xenobiotics biodegradation and metabolism

Reactions
  2-Hydroxy-2,4-pentadienoate => 4-Hydroxy-2-oxopentanoate. 2-Hydroxy-2,4-pentadienoate + H2O <=> 4-Hydroxy-2-oxopentanoate (R02601, EC 4.2.1.80). Catalysed by 2-keto-4-pentenoate hydratase: mhpD (GY169_10880).
  4-Hydroxy-2-oxopentanoate => Pyruvate + Acetaldehyde. Acetaldehyde + Pyruvate <=> 4-Hydroxy-2-oxopentanoate (R00750, EC 4.1.3.39). Catalysed by 4-hydroxy 2-oxovalerate aldolase: dmpG (GY169_10890).
  Acetaldehyde => Acetyl-CoA. Acetaldehyde + CoA + NAD+ <=> Acetyl-CoA + NADH + H+ (R00228, EC 1.2.1.10). Catalysed by acetaldehyde dehydrogenase: GY169_10885.
  2-Hydroxymuconate <=> gamma-Oxalocrotonate (R03966, EC 5.3.2.6). Catalysed by 4-oxalocrotonate tautomerase: pptA (GY169_11900).
